GMP biosynthesis via salvage pathway in Kluyvera genomosp. 2

Class: Purine metabolism. Proteins placed by automatic annotation (unreviewed entries).

Sub-pathway: GMP from guanine
Step 1 of 1: hypoxanthine phosphoribosyltransferase (EC 2.4.2.8); xanthine phosphoribosyltransferase (EC 2.4.2.22). Genes: gpt (C8256_21805, A0A2T2XWM0)
  IMP + diphosphate = hypoxanthine + 5-phospho-alpha-D-ribose 1-diphosphate [RHEA:17973]
  GMP + diphosphate = guanine + 5-phospho-alpha-D-ribose 1-diphosphate [RHEA:25424]
  XMP + diphosphate = xanthine + 5-phospho-alpha-D-ribose 1-diphosphate [RHEA:10800]

Not placed at a step:
Member: inosine kinase (EC 2.7.1.73). Genes: gsk (C8256_22325, A0A2T2XWJ2)
  guanosine + ATP = GMP + ADP + H(+) [RHEA:27710]
  inosine + ATP = IMP + ADP + H(+) [RHEA:21140]
